Pathway: Phenylalanine, tyrosine and tryptophan biosynthesis - Alteromonas marina
KEGG pathway amab00400
Organism: Alteromonas marina (Prokaryotes > Bacteria > other Gammaproteobacteria > Alteromonas)
The steps and any description are KEGG's general ones. This genome's genes are matched to them by orthology.
Only part of this genome's gene assignments is listed here.
Class: Metabolism > Amino acid metabolism

Shikimate pathway, phosphoenolpyruvate + erythrose-4P => chorismate (module M00022, complete in this genome):
1. Phosphoenolpyruvate + D-Erythrose 4-phosphate => 2-Dehydro-3-deoxy-D-arabino-heptonate 7-phosphate. Phosphoenolpyruvate + D-Erythrose 4-phosphate + H2O <=> 2-Dehydro-3-deoxy-D-arabino-heptonate 7-phosphate + Orthophosphate (R01826, EC 2.5.1.54). Catalysed by 3-deoxy-7-phosphoheptulonate synthase: ACI7YQ_06060, ACI7YQ_06430.
2. 2-Dehydro-3-deoxy-D-arabino-heptonate 7-phosphate => 3-Dehydroquinate. 2-Dehydro-3-deoxy-D-arabino-heptonate 7-phosphate <=> 3-Dehydroquinate + Orthophosphate (R03083, EC 4.2.3.4). Catalysed by 3-dehydroquinate synthase: aroB (ACI7YQ_01935).
3. 3-Dehydroquinate <=> 3-Dehydroshikimate. 3-Dehydroquinate <=> 3-Dehydroshikimate + H2O (R03084, EC 4.2.1.10). Catalysed by 3-dehydroquinate dehydratase II: aroQ (ACI7YQ_18600).
4. 3-Dehydroshikimate <=> Shikimate. Shikimate + NADP+ <=> 3-Dehydroshikimate + NADPH + H+ (R02413, EC 1.1.1.25). Catalysed by shikimate dehydrogenase: aroE (ACI7YQ_00155).
5. Shikimate => Shikimate 3-phosphate. ATP + Shikimate <=> ADP + Shikimate 3-phosphate (R02412, EC 2.7.1.71). Catalysed by shikimate kinase: aroK (ACI7YQ_01940).
6. Shikimate 3-phosphate <=> 5-O-(1-Carboxyvinyl)-3-phosphoshikimate. Phosphoenolpyruvate + Shikimate 3-phosphate <=> Orthophosphate + 5-O-(1-Carboxyvinyl)-3-phosphoshikimate (R03460, EC 2.5.1.19). Catalysed by 3-phosphoshikimate 1-carboxyvinyltransferase: aroA (ACI7YQ_10190).
7. 5-O-(1-Carboxyvinyl)-3-phosphoshikimate => Chorismate. 5-O-(1-Carboxyvinyl)-3-phosphoshikimate <=> Chorismate + Orthophosphate (R01714, EC 4.2.3.5). Catalysed by chorismate synthase: aroC (ACI7YQ_05640).

Tryptophan biosynthesis, chorismate => tryptophan (module M00023, complete in this genome):
1. Chorismate => Anthranilate. Chorismate + Ammonia <=> Anthranilate + Pyruvate + H2O (R00985, EC 4.1.3.27). Catalysed by anthranilate synthase component I: ACI7YQ_06645; anthranilate synthase component II: ACI7YQ_06640. Alternatively: Chorismate + L-Glutamine <=> Anthranilate + Pyruvate + L-Glutamate (R00986, EC 4.1.3.27). Catalysed by anthranilate synthase component I: ACI7YQ_06645; anthranilate synthase component II: ACI7YQ_06640.
2. Anthranilate <=> N-(5-Phospho-D-ribosyl)anthranilate. N-(5-Phospho-D-ribosyl)anthranilate + Diphosphate <=> Anthranilate + 5-Phospho-alpha-D-ribose 1-diphosphate (R01073, EC 2.4.2.18). Catalysed by anthranilate phosphoribosyltransferase: trpD (ACI7YQ_06635).
3. N-(5-Phospho-D-ribosyl)anthranilate <=> 1-(2-Carboxyphenylamino)-1-deoxy-D-ribulose 5-phosphate (R03509, EC 5.3.1.24). Catalysed by indole-3-glycerol phosphate synthase / phosphoribosylanthranilate isomerase: trpCF (ACI7YQ_06630).
4. 1-(2-Carboxyphenylamino)-1-deoxy-D-ribulose 5-phosphate <=> Indoleglycerol phosphate. 1-(2-Carboxyphenylamino)-1-deoxy-D-ribulose 5-phosphate <=> Indoleglycerol phosphate + CO2 + H2O (R03508, EC 4.1.1.48). Catalysed by indole-3-glycerol phosphate synthase / phosphoribosylanthranilate isomerase: trpCF.
5. Indoleglycerol phosphate <=> L-Tryptophan. L-Serine + Indoleglycerol phosphate <=> L-Tryptophan + D-Glyceraldehyde 3-phosphate + H2O (R02722, EC 4.2.1.20). Catalysed by tryptophan synthase alpha chain: trpA (ACI7YQ_06620); tryptophan synthase beta chain: trpB (ACI7YQ_06625).

Phenylalanine biosynthesis, chorismate => phenylpyruvate => phenylalanine (module M00024, partly present):
1. Chorismate <=> Prephenate (R01715, EC 5.4.99.5). Catalysed by chorismate mutase / prephenate dehydratase: pheA (ACI7YQ_06070); chorismate mutase / prephenate dehydrogenase: tyrA (ACI7YQ_06065).
2. Prephenate => Phenylpyruvate. Prephenate <=> Phenylpyruvate + H2O + CO2 (R01373, EC 4.2.1.51). Catalysed by chorismate mutase / prephenate dehydratase: pheA.
3. Phenylpyruvate <=> L-Phenylalanine. L-Phenylalanine + 2-Oxoglutarate <=> Phenylpyruvate + L-Glutamate (R00694, EC 2.6.1.1, 2.6.1.9). Catalysed by aspartate aminotransferase: ACI7YQ_10695; histidinol-phosphate aminotransferase: ACI7YQ_11050, hisC (ACI7YQ_12355), ACI7YQ_15810.

Tyrosine biosynthesis, chorismate => HPP => tyrosine (module M00025, partly present):
1. Chorismate <=> Prephenate. Reaction R01715 (pheA, tyrA), as in step 1 of module M00024.
2. Prephenate <=> 3-(4-Hydroxyphenyl)pyruvate. Prephenate + NAD+ <=> 3-(4-Hydroxyphenyl)pyruvate + CO2 + NADH + H+ (R01728, EC 1.3.1.12). Catalysed by chorismate mutase / prephenate dehydrogenase: tyrA.
3. 3-(4-Hydroxyphenyl)pyruvate <=> L-Tyrosine. L-Tyrosine + 2-Oxoglutarate <=> 3-(4-Hydroxyphenyl)pyruvate + L-Glutamate (R00734, EC 2.6.1.1, 2.6.1.9). Catalysed by aspartate aminotransferase: ACI7YQ_10695; histidinol-phosphate aminotransferase: ACI7YQ_11050, hisC, ACI7YQ_15810.

Further reactions:
- L-Arogenate => L-Phenylalanine. L-Arogenate <=> L-Phenylalanine + H2O + CO2 (R00691, EC 4.2.1.51). Catalysed by chorismate mutase / prephenate dehydratase: pheA.
- Indoleglycerol phosphate <=> Indole. Indoleglycerol phosphate <=> Indole + D-Glyceraldehyde 3-phosphate (R02340, EC 4.2.1.20). Catalysed by tryptophan synthase alpha chain: trpA; tryptophan synthase beta chain: trpB.
- Indole => L-Tryptophan. L-Serine + Indole <=> L-Tryptophan + H2O (R00674, EC 4.2.1.20). Catalysed by tryptophan synthase alpha chain: trpA; tryptophan synthase beta chain: trpB.
- L-Phenylalanine => L-Tyrosine. Tetrahydrobiopterin + L-Phenylalanine + Oxygen <=> Dihydrobiopterin + L-Tyrosine + H2O (R01795, EC 1.14.16.1). Catalysed by phenylalanine-4-hydroxylase: phhA (ACI7YQ_05285).

Modules complete in this genome:
- Shikimate pathway, phosphoenolpyruvate + erythrose-4P => chorismate (M00022)
- Tryptophan biosynthesis, chorismate => tryptophan (M00023)
